Peptidoglycan recycling in Acinetobacter piscicola

Class: Cell wall biogenesis. Proteins placed by automatic annotation (unreviewed entries).

Member: anhydro-N-acetylmuramic acid kinase (EC 2.7.1.170). Genes: anmK (G0028_00045, A0A4V1W0W8)
  1,6-anhydro-N-acetyl-beta-muramate + ATP + H2O = N-acetyl-D-muramate 6-phosphate + ADP + H(+) [RHEA:24952]
Member: UDP-N-acetylmuramate L-alanyl-gamma-D-glutamyl-meso-2,6-diaminoheptanedioate ligase (EC 6.3.2.45). Genes: mpl (G0028_18860, A0A4Q4GUJ7)
  UDP-N-acetyl-alpha-D-muramate + L-alanyl-gamma-D-glutamyl-meso-2,6-diaminopimelate + ATP = UDP-N-acetyl-alpha-D-muramoyl-L-alanyl-gamma-D-glutamyl-meso-2,6-diaminopimelate + ADP + phosphate + H(+) [RHEA:29563]
Other members. Genes: nagZ (G0028_16120, A0A7S6VYQ0)
